Organism: Solanum lycopersicum
Source: MapMan bin assignment (PLAZA 5.0)

Regulatory (1):
LOC101259522

Regulatory (1):
- LOC101257607 (small ribosomal subunit protein mS86 (rPPR1)-like)

Biogenesis GTPase (2):
Solyc10g080070.3, LOC101265721

MapMan bin: Protein biosynthesis > organelle machinery > mitochondrial ribosome > mitochondrial ribosome-associated proteins
Identifier: 17.7.1.3
Parent bin: Protein biosynthesis > organelle machinery > mitochondrial ribosome
Child terms with annotated genes: Protein biosynthesis > organelle machinery > mitochondrial ribosome > mitochondrial ribosome-associated proteins > regulatory protein (PNM1) (1); Protein biosynthesis > organelle machinery > mitochondrial ribosome > mitochondrial ribosome-associated proteins > regulatory protein (PPR336) (1); Protein biosynthesis > organelle machinery > mitochondrial ribosome > mitochondrial ribosome-associated proteins > ribosome biogenesis GTPase (SIN2) (2)
